Nitrate assimilation

Organism: Lactuca sativa
Source: Plant Reactome R-LSA-1119291; GO: nitrate assimilation (GO:0042128)

Inferred computationally, by protein orthology, from the curated rice pathway; names of forms and residue numbers follow that pathway's proteins.

Parent pathway: Inorganic nutrients metabolism

Steps (the source gives no order):

1. Formation of L-Gln from L-Glu in cytosol
Reaction: NH3 + ATP + L-Glu → ADP + L-Gln + Pi
Takes place in: cytosol
Catalyst: Homologues of glutamate-ammonia ligase, glutamine synthetase activity (EC 6.3.1.2)
Where:
  L-Glu = L-glutamate(1-)
  L-Gln = L-glutamine zwitterion
  Homologues of glutamate-ammonia ligase = any of gene-LSAT_2X68621, gene-LSAT_3X63880
Leads on, in another pathway, to: L-glutamine+2-oxaloglutarate+ 2 reduced ferredoxins->2 L-glutamate+2 oxidized ferredoxins (in Glutamate biosynthesis V); glutamate synthesis (NADH dependent) plastidic (in Glutamate biosynthesis IV)

2. nitrate reductase (NADH)
Reaction: H+ + NADH + NO3- → H2O + NAD+ + Nitrite
Takes place in: cytosol
Catalyst: Homologues of nitrate reductase (LOC_OS02G53130), nitrate reductase (NADH) activity (EC 1.7.1.1)
Where:
  NO3- = nitrate
  Homologues of nitrate reductase (LOC_OS02G53130) = any of gene-LSAT_8X106740, gene-LSAT_7X94901

Participating genes (4): gene-LSAT_2X68621, gene-LSAT_3X63880, gene-LSAT_7X94901, gene-LSAT_8X106740